# Phenylalanine, tyrosine and tryptophan biosynthesis - Amycolatopsis sp. YIM 10
KEGG pathway amyy00400
Organism: Amycolatopsis sp. YIM 10 (Prokaryotes > Bacteria > Actinomycetota > Amycolatopsis)
Derived from the reference map by orthology, which does not show that the pathway is active here.
Class: Metabolism > Amino acid metabolism

Shikimate pathway, phosphoenolpyruvate + erythrose-4P => chorismate (module M00022, partly present):
(1) Phosphoenolpyruvate + D-Erythrose 4-phosphate => 2-Dehydro-3-deoxy-D-arabino-heptonate 7-phosphate. Phosphoenolpyruvate + D-Erythrose 4-phosphate + H2O <=> 2-Dehydro-3-deoxy-D-arabino-heptonate 7-phosphate + Orthophosphate (R01826, EC 2.5.1.54). Catalysed by 3-deoxy-7-phosphoheptulonate synthase: aroH (YIM_39525), aroG2 (YIM_14155), aroG1 (YIM_12925), aroF (YIM_25990).
(2) 2-Dehydro-3-deoxy-D-arabino-heptonate 7-phosphate => 3-Dehydroquinate. 2-Dehydro-3-deoxy-D-arabino-heptonate 7-phosphate <=> 3-Dehydroquinate + Orthophosphate (R03083, EC 4.2.3.4). Catalysed by 3-dehydroquinate synthase: aroB1 (YIM_17775).
(3) 3-Dehydroquinate <=> 3-Dehydroshikimate. 3-Dehydroquinate <=> 3-Dehydroshikimate + H2O (R03084, EC 4.2.1.10). Catalysed by 3-dehydroquinate dehydratase II: aroQ (YIM_17780).
(4) 3-Dehydroshikimate <=> Shikimate. Reaction R02413. No gene is listed for this step.
(5) Shikimate => Shikimate 3-phosphate. ATP + Shikimate <=> ADP + Shikimate 3-phosphate (R02412, EC 2.7.1.71). Catalysed by shikimate kinase: aroK (YIM_17770).
(6) Shikimate 3-phosphate <=> 5-O-(1-Carboxyvinyl)-3-phosphoshikimate. Phosphoenolpyruvate + Shikimate 3-phosphate <=> Orthophosphate + 5-O-(1-Carboxyvinyl)-3-phosphoshikimate (R03460, EC 2.5.1.19). Catalysed by 3-phosphoshikimate 1-carboxyvinyltransferase: aroA (YIM_31375).
(7) 5-O-(1-Carboxyvinyl)-3-phosphoshikimate => Chorismate. 5-O-(1-Carboxyvinyl)-3-phosphoshikimate <=> Chorismate + Orthophosphate (R01714, EC 4.2.3.5). Catalysed by chorismate synthase: aroC (YIM_17765).

Tryptophan biosynthesis, chorismate => tryptophan (module M00023, partly present):
(1) Chorismate => Anthranilate. Chorismate + Ammonia <=> Anthranilate + Pyruvate + H2O (R00985, EC 4.1.3.27). Catalysed by anthranilate synthase component I: trpE (YIM_12805). Alternatively: Chorismate + L-Glutamine <=> Anthranilate + Pyruvate + L-Glutamate (R00986, EC 4.1.3.27). Catalysed by anthranilate synthase component I: trpE.
(2) Anthranilate <=> N-(5-Phospho-D-ribosyl)anthranilate. N-(5-Phospho-D-ribosyl)anthranilate + Diphosphate <=> Anthranilate + 5-Phospho-alpha-D-ribose 1-diphosphate (R01073, EC 2.4.2.18). Catalysed by anthranilate phosphoribosyltransferase: trpD (YIM_12335).
(3) N-(5-Phospho-D-ribosyl)anthranilate <=> 1-(2-Carboxyphenylamino)-1-deoxy-D-ribulose 5-phosphate (R03509, EC 5.3.1.24). Catalysed by phosphoribosyl isomerase A: priA1 (YIM_12760).
(4) 1-(2-Carboxyphenylamino)-1-deoxy-D-ribulose 5-phosphate <=> Indoleglycerol phosphate. 1-(2-Carboxyphenylamino)-1-deoxy-D-ribulose 5-phosphate <=> Indoleglycerol phosphate + CO2 + H2O (R03508, EC 4.1.1.48). Catalysed by indole-3-glycerol phosphate synthase: trpC (YIM_12815).
(5) Indoleglycerol phosphate <=> L-Tryptophan. L-Serine + Indoleglycerol phosphate <=> L-Tryptophan + D-Glyceraldehyde 3-phosphate + H2O (R02722, EC 4.2.1.20). Catalysed by tryptophan synthase alpha chain: trpA (YIM_12825); tryptophan synthase beta chain: trpB (YIM_12820).

Phenylalanine biosynthesis, chorismate => phenylpyruvate => phenylalanine (module M00024, partly present):
(1) Chorismate <=> Prephenate (R01715, EC 5.4.99.5). Catalysed by chorismate mutase: YIM_41985, YIM_43650, YIM_23665.
(2) Prephenate => Phenylpyruvate. Prephenate <=> Phenylpyruvate + H2O + CO2 (R01373, EC 4.2.1.51, 4.2.1.91). Catalysed by cyclohexadienyl dehydratase: pheC (YIM_03415); prephenate dehydratase: pheA (YIM_00920).
(3) Phenylpyruvate <=> L-Phenylalanine. L-Phenylalanine + 2-Oxoglutarate <=> Phenylpyruvate + L-Glutamate (R00694, EC 2.6.1.1, 2.6.1.9). Catalysed by aspartate aminotransferase: aspC1 (YIM_25250), YIM_44565; histidinol-phosphate aminotransferase: pat1 (YIM_01470), pat2 (YIM_15150), hisC1 (YIM_12590), hisC2 (YIM_29495), cobD2 (YIM_35495).

Tyrosine biosynthesis, chorismate => HPP => tyrosine (module M00025, partly present):
(1) Chorismate <=> Prephenate. Reaction R01715 (YIM_41985, YIM_43650, YIM_23665), as in step 1 of module M00024.
(2) Prephenate <=> 3-(4-Hydroxyphenyl)pyruvate. Prephenate + NAD+ <=> 3-(4-Hydroxyphenyl)pyruvate + CO2 + NADH + H+ (R01728, EC 1.3.1.12). Catalysed by prephenate dehydrogenase: YIM_01720.
(3) 3-(4-Hydroxyphenyl)pyruvate <=> L-Tyrosine. L-Tyrosine + 2-Oxoglutarate <=> 3-(4-Hydroxyphenyl)pyruvate + L-Glutamate (R00734, EC 2.6.1.1, 2.6.1.9). Catalysed by aspartate aminotransferase: aspC1, YIM_44565; histidinol-phosphate aminotransferase: pat1, pat2, hisC1, hisC2, cobD2.

Further reactions:
L-Arogenate => L-Phenylalanine. L-Arogenate <=> L-Phenylalanine + H2O + CO2 (R00691, EC 4.2.1.51, 4.2.1.91). Catalysed by cyclohexadienyl dehydratase: pheC; prephenate dehydratase: pheA.
3-Dehydroshikimate => 3,4-Dihydroxybenzoate. 3-Dehydroshikimate <=> 3,4-Dihydroxybenzoate + H2O (R01627, EC 4.2.1.118). Catalysed by 3-dehydroshikimate dehydratase: lly (YIM_20100).
Shikimate <=> 3-Dehydroshikimate. Shikimate + NAD+ <=> 3-Dehydroshikimate + NADH + H+ (R06847, EC 1.1.1.24). Catalysed by quinate/shikimate dehydrogenase (NAD+): aroE2 (YIM_20095).
Indoleglycerol phosphate <=> Indole. Indoleglycerol phosphate <=> Indole + D-Glyceraldehyde 3-phosphate (R02340, EC 4.2.1.20). Catalysed by tryptophan synthase alpha chain: trpA; tryptophan synthase beta chain: trpB.
Indole => L-Tryptophan. L-Serine + Indole <=> L-Tryptophan + H2O (R00674, EC 4.2.1.20). Catalysed by tryptophan synthase alpha chain: trpA; tryptophan synthase beta chain: trpB.
Quinate <=> 3-Dehydroquinate. Quinate + NAD+ <=> 3-Dehydroquinate + NADH + H+ (R01872, EC 1.1.1.24). Catalysed by quinate/shikimate dehydrogenase (NAD+): aroE2.
